EMBL GEMs Streptomyces oceani SCSIO 02100: Methylglyoxal Metabolism
Organism: Streptomyces oceani SCSIO 02100
3 reactions and 7 genes.
The model file names no subsystems; reactions are grouped by the subsystem or pathway that their identifiers have in BiGG, VMH, KEGG or MetaCyc, so a group may be only a fragment of its pathway.

- H2O + (R)-S-Lactoylglutathione -> Reduced glutathione + H+ + D-Lactate in the cytosol. Hydroxyacylglutathione hydrolase (EC 3.1.2.6), encoded by WP_070197084.1 or WP_070199003.1.
- Dihydroxyacetone phosphate -> Methylglyoxal + Phosphate in the cytosol. Methylglyoxal synthase (EC 4.2.3.3), encoded by WP_070196654.1 (can also be spontaneous).
- H+ + Methylglyoxal + NADPH -> Acetol + NADP+ in the cytosol. Aldose reductase (methylglyoxal) (EC 1.1.1.-), encoded by WP_070195484.1 or WP_070195912.1 or WP_070196622.1 or WP_070198791.1.

Genes: WP_070195484.1, WP_070195912.1, WP_070196622.1, WP_070198791.1, WP_070197084.1, WP_070199003.1, WP_070196654.1